Alginate biosynthesis in Kordia periserrulae

Class: Glycan biosynthesis. Proteins placed by automatic annotation (unreviewed entries).

Other members. Genes: C8N46_102335 (A0A2T6C3Q2), C8N46_102336 (A0A2T6C3R1)
